Pyrimidine salvage in Phototrophicus methaneseepsis ZRK33

Genome GCF_015500095.1 (Chloroflexota); 9 of 11 orthologous groups present.

- Cdd, Cytidine deaminase (COG0295; EC 3.5.4.5): G4Y79_RS00775 (WP_195171008.1, 136 aa)
- SsnA, Cytosine deaminase (COG0402; EC 3.5.4.1): G4Y79_RS09720 (WP_195172695.1, 439 aa), G4Y79_RS17230 (WP_228845286.1, 660 aa), G4Y79_RS17620 (WP_195169569.1, 453 aa), G4Y79_RS17705 (WP_195169585.1, 451 aa)
- Upp, Uracil phosphoribosyltransferase (COG0035; EC 2.4.2.9): G4Y79_RS15730 (WP_195169226.1, 207 aa)
- Udk, Uridine kinase (COG0572; EC 2.7.1.48): G4Y79_RS13430 (WP_228845238.1, 579 aa), G4Y79_RS14850 (WP_195169057.1, 215 aa)
- DeoA, Thymidine phosphorylase (COG0213; EC 2.4.2.4): G4Y79_RS14355 (WP_195168965.1, 441 aa)
- NrdA, Ribonucleotide reductase alpha subunit (COG0209; EC 1.17.4.1): G4Y79_RS19845 (WP_195169989.1, 859 aa)
- Tdk, Thymidine kinase (COG1435; EC 2.7.1.21): G4Y79_RS15695 (WP_195169219.1, 197 aa)
- Udp, Uridine phosphorylase (COG2820; EC 2.4.2.3): G4Y79_RS06250 (WP_195172042.1, 261 aa)
- URH1, Pyrimidine-specific ribonucleoside hydrolase (COG1957; EC 3.2.2.8): G4Y79_RS03945 (WP_195171611.1, 314 aa), G4Y79_RS05415 (WP_195171883.1, 321 aa), G4Y79_RS06325 (WP_195172056.1, 312 aa), G4Y79_RS21685 (WP_195170333.1, 315 aa)
Not found in this genome: PyrR (COG2065), NrdB (COG0208)
